Starch and sucrose metabolism in Oceanobacillus caeni HM6
Subsystem of AGORA2 Oceanobacillus caeni HM6, a genome-scale metabolic model of Oceanobacillus caeni HM6, version 2.01. It holds 9 reactions and 8 genes.
Reactions are grouped by the subsystem they have in other AGORA2 strains.

reaction | equation | compartment | EC | gene rule | PMID
1,4-beta-D-Glucan glucohydrolase | cellobiose + H2O → 2 D-glucose | cytoplasm | 3.2.1.21 | AFL42_RS12625 | -
beta-glucosidase (methyl-alpha-D-glucoside) | H2O + alpha-Methyl-D-glucoside ⇌ D-glucose + methanol | cytoplasm | 3.2.1.21 | AFL42_RS12625 | -
beta-glucosidase | H2O + beta-Methylglucoside ⇌ D-glucose + methanol | cytoplasm | 3.2.1.21 | AFL42_RS12625 | -
glycogen synthase (ADPGlc) | ADP alpha-D-glucoside(2-) → ADP + Glycogen + H+ | cytoplasm | 2.4.1.21 | AFL42_RS08940 | -
glycogen phosphorylase | Glycogen + phosphate → D-Glucose 1-phosphate | cytoplasm | - | AFL42_RS08945 | -
Alpha-Glucosidase | H2O + Maltose → 2 D-glucose | cytoplasm | 3.2.1.20 | AFL42_RS05215 or AFL42_RS13110 or AFL42_RS00665 | -
maltose-6-phosphate hydrolase | H2O + Maltose 6-phosphate → D-Glucose 6-phosphate + D-glucose | cytoplasm | 3.2.1.122 | - | -
maltose O-acetyltransferase | Acetyl-CoA + Maltose ⇌ Acetyl-maltose + CoA | cytoplasm | 2.3.1.79 | AFL42_RS12285 | -
trehalose-6-phosphate hydrolase | H2O + alpha,alpha-Trehalose 6-phosphate → D-Glucose 6-phosphate + D-glucose | cytoplasm | 3.2.1.93 | AFL42_RS08820 | -

Genes: AFL42_RS12625, AFL42_RS08945, AFL42_RS08940, AFL42_RS05215, AFL42_RS13110, AFL42_RS00665, AFL42_RS12285, AFL42_RS08820